AGORA2 Coprococcus comes ATCC 27758: Lysine metabolism
Organism: Coprococcus comes ATCC 27758
10 reactions and 11 genes.

reaction | equation | compartment | EC | gene rule | PMID
4-hydroxy-tetrahydrodipicolinate synthase | L-Aspartate 4-semialdehyde + Pyruvate <=> 4-hydroxy-tetrahydrodipicolinate + Water + proton | cytosol | - | 470146.3.2705.peg | -
4-hydroxy-tetrahydrodipicolinate reductase | 4-hydroxy-tetrahydrodipicolinate + proton + Nicotinamide adenine dinucleotide - reduced <=> Water + Nicotinamide adenine dinucleotide + 2,3,4,5-Tetrahydrodipicolinate | cytosol | - | 470146.3.2706.peg | -
L,L-diaminopimelate aminotransferase | LL-2,6-Diaminoheptanedioate + 2-Oxoglutarate <=> L-glutamate + Water + proton + 2,3,4,5-Tetrahydrodipicolinate | cytosol | 2.6.1.83 | 470146.3.peg.18 | -
N-acetyl-L,L-diaminopimelate deacetylase | Water + N6-Acetyl-LL-2,6-diaminoheptanedioate <=> LL-2,6-Diaminoheptanedioate + Acetate | cytosol | 3.5.1.47 | 470146.3.19_17.peg | -
diaminopimelate epimerase | LL-2,6-Diaminoheptanedioate <=> meso-2,6-Diaminoheptanedioate | cytosol | 5.1.1.7 | 470146.3.peg.19 | -
diaminopimelate decarboxylase | meso-2,6-Diaminoheptanedioate + proton => Carbon dioxide + L-lysine | cytosol | 4.1.1.20 | 470146.3.peg.1702 | -
lysine decarboxylase | proton + L-lysine => 1,5-Diaminopentane + Carbon dioxide | cytosol | 4.1.1.18 | 470146.3.peg.2554 | -
dihydrodipicolinate synthase | L-Aspartate 4-semialdehyde + Pyruvate => 2,3-Dihydrodipicolinate + 2 Water + proton | cytosol | 4.3.3.7 | 470146.3.peg.2232 or 470146.3.peg.2705 | -
dihydrodipicolinate reductase (NADPH) | 2,3-Dihydrodipicolinate + proton + Nicotinamide adenine dinucleotide phosphate - reduced => Nicotinamide adenine dinucleotide phosphate + 2,3,4,5-Tetrahydrodipicolinate | cytosol | 1.3.1.26 | 470146.3.peg.2706 | -
L-2-Amino-6-oxopimelate conversion to 2,3,4,5-Tetrahydrodipicolinate (spontaneous) | L-2-Amino-6-oxopimelate => Water + proton + 2,3,4,5-Tetrahydrodipicolinate | cytosol | - | 470146.3.18_12.peg | -